CDP-diacylglycerol biosynthesis in Claviceps purpurea 20.1

Class: Phospholipid metabolism. Proteins placed by automatic annotation (unreviewed entries).

Sub-pathway: CDP-diacylglycerol from sn-glycerol 3-phosphate
Step 3 of 3: phosphatidate cytidylyltransferase (EC 2.7.7.41). Genes: CPUR_02619 (M1WCL4)
  a 1,2-diacyl-sn-glycero-3-phosphate + CTP + H(+) = a CDP-1,2-diacyl-sn-glycerol + diphosphate [RHEA:16229]

Not placed at a step:
Other members. Genes: CPUR_00269 (M1W1H4)
